IMP biosynthesis via salvage pathway in Chara braunii

Class: Purine metabolism. Proteins placed by automatic annotation (unreviewed entries).

Other members. Genes: CBR_g23794 (A0A388JVN3)
